Organism: Caldibacillus debilis GB1. Proteins placed by automatic annotation (unreviewed entries).

Sub-pathway: 2-amino-4-hydroxy-6-hydroxymethyl-7,8-dihydropteridine diphosphate from 7,8-dihydroneopterin triphosphate
Step 3 of 4: dihydroneopterin aldolase (EC 4.1.2.25). Genes: Cdeb_03057 (A0A420VIR0)
  7,8-dihydroneopterin = 6-hydroxymethyl-7,8-dihydropterin + glycolaldehyde [RHEA:10540]
Step 4 of 4: 2-amino-4-hydroxy-6-hydroxymethyldihydropteridine diphosphokinase (EC 2.7.6.3). Genes: Cdeb_03056 (A0A420VHV8)
  6-hydroxymethyl-7,8-dihydropterin + ATP = (7,8-dihydropterin-6-yl)methyl diphosphate + AMP + H(+) [RHEA:11412]

Sub-pathway: 7,8-dihydrofolate from 2-amino-4-hydroxy-6-hydroxymethyl-7,8-dihydropteridine diphosphate and 4-aminobenzoate
Step 1 of 2: dihydropteroate synthase (EC 2.5.1.15). Genes: Cdeb_03058 (A0A420VHW9)
  (7,8-dihydropterin-6-yl)methyl diphosphate + 4-aminobenzoate = 7,8-dihydropteroate + diphosphate [RHEA:19949]

Sub-pathway: 5,6,7,8-tetrahydrofolate from 7,8-dihydrofolate
Step 1 of 1: dihydrofolate reductase (EC 1.5.1.3). Genes: Cdeb_00936 (A0A420VF94)
  (6S)-5,6,7,8-tetrahydrofolate + NADP(+) = 7,8-dihydrofolate + NADPH + H(+) [RHEA:15009]

Pathway: tetrahydrofolate biosynthesis (cofactor biosynthesis) in Caldibacillus debilis GB1.
